Glycerol degradation via glycerol kinase pathway in Nocardia speluncae

Class: Polyol metabolism. Proteins placed by automatic annotation (unreviewed entries).

Sub-pathway: sn-glycerol 3-phosphate from glycerol
Step 1 of 1: glycerol kinase (EC 2.7.1.30). Genes: glpK (HGA13_28755, A0A846XPA8)
  glycerol + ATP = sn-glycerol 3-phosphate + ADP + H(+) [RHEA:21644]
